Organism: Rostratula benghalensis. Proteins placed by automatic annotation (unreviewed entries).

Sub-pathway: acetoacetate and fumarate from L-phenylalanine
Step 1 of 6: phenylalanine 4-monooxygenase (EC 1.14.16.1). Genes: Pah (ROSBEN_R03828, A0A7L0D8E0)
  (6R)-L-erythro-5,6,7,8-tetrahydrobiopterin + L-phenylalanine + O2 = (4aS,6R)-4a-hydroxy-L-erythro-5,6,7,8-tetrahydrobiopterin + L-tyrosine [RHEA:20273]
Step 2 of 6: tyrosine transaminase (EC 2.6.1.5); aromatic-amino-acid transaminase (EC 2.6.1.57). Genes: Tat (ROSBEN_R12161, A0A7L0D345)
  L-tyrosine + 2-oxoglutarate = 3-(4-hydroxyphenyl)pyruvate + L-glutamate [RHEA:15093]
Step 4 of 6: homogentisate 1,2-dioxygenase (EC 1.13.11.5). Genes: Hgd (ROSBEN_R04662, A0A7L0D9L5)
  homogentisate + O2 = 4-maleylacetoacetate + H(+) [RHEA:15449]
Step 5 of 6: maleylacetoacetate isomerase (EC 5.2.1.2); glutathione transferase (EC 2.5.1.18). Genes: Gstz1 (ROSBEN_R10997, A0A7L0CRJ8)
  4-maleylacetoacetate = 4-fumarylacetoacetate [RHEA:14817]
  RX + glutathione = an S-substituted glutathione + a halide anion + H(+) [RHEA:16437]
Step 6 of 6: fumarylacetoacetase (EC 3.7.1.2). Genes: Fah (ROSBEN_R09540, A0A7L0D0W4)
  4-fumarylacetoacetate + H2O = acetoacetate + fumarate + H(+) [RHEA:10244]

Pathway: L-phenylalanine degradation (amino-acid degradation) in Rostratula benghalensis.
